Flavobacterium_frigidarium_S26_bc22_testmultiplegenomes (TheMEMOLab/SalmonMicrobialGenomeAtlas_SMGA): molybdenum cofactor biosynthesis
Organism: Flavobacterium frigidarium
6 reactions and 5 genes.
The model file names no subsystems; reactions are grouped by the subsystem or pathway that their identifiers have in BiGG, VMH, KEGG or MetaCyc, so a group may be only a fragment of its pathway.

- ATP + M02488 <-> Diphosphate + 5'-O-{[({[(5aR,8R,9aR)-2-amino-4-oxo-6-sulfanyl-7-sulfido-3,5,5a,8,9a,10-hexahydro-4H-pyrano[3,2-g]pteridin-8-yl]methoxy}phosphinato)oxy]phosphinato}adenosine in the cytosol. ATP molybdopterin adenylyltransferase (EC 2.7.7.75), encoded by Flavobacterium_frigidarium_S26_bc22__testmultiplegenomes.RAST.CDS.665.
- H+ + 5'-O-{[({[(5aR,8R,9aR)-2-amino-4-oxo-6-sulfanyl-7-sulfido-3,5,5a,8,9a,10-hexahydro-4H-pyrano[3,2-g]pteridin-8-yl]methoxy}phosphinato)oxy]phosphinato}adenosine + Molybdate -> H2O + AMP + Mo-molybdopterin in the cytosol. adenylyl molybdopterin molybdate molybdate transferase AMP forming (EC 2.10.1.1), encoded by Flavobacterium_frigidarium_S26_bc22__testmultiplegenomes.RAST.CDS.672.
- Diphosphate + Carboxyadenylated-MPT-synthases -> ATP + cpd27484 in the cytosol. adenylyltransferase and sulfurtransferase MOCS3 (EC 2.7.7.80), encoded by Flavobacterium_frigidarium_S26_bc22__testmultiplegenomes.RAST.CDS.667.
- M02488 + 2 cpd27484 -> H2O + 8-amino-2,12,12-trihydroxy-4,4a,5a,6,9,10,11,11a,12,12a-decahydro-[1,3,2]dioxaphosphinino[4',5':5,6]pyrano[3,2-g]pteridine 2-oxide + 2 Thiocarboxylated-MPT-synthases in the cytosol. thiocarboxylated molybdopterin synthase cyclic pyranopterin monophosphate sulfurtransferase (EC 2.8.1.12), encoded by Flavobacterium_frigidarium_S26_bc22__testmultiplegenomes.RAST.CDS.666.
- H2O + (8S)-3',8-cyclo-7,8-dihydroguanosine 5'-triphosphate <-> Diphosphate + 8-amino-2,12,12-trihydroxy-4,4a,5a,6,9,10,11,11a,12,12a-decahydro-[1,3,2]dioxaphosphinino[4',5':5,6]pyrano[3,2-g]pteridine 2-oxide in the cytosol. R_rxn45996 (EC 4.6.1.17), encoded by Flavobacterium_frigidarium_S26_bc22__testmultiplegenomes.RAST.CDS.665.
- S-Adenosyl-L-methionine + GTP + A(H2) <-> H+ + L-Methionine + 5'-Deoxyadenosine + an oxidized electron carrier + (8S)-3',8-cyclo-7,8-dihydroguanosine 5'-triphosphate in the cytosol. R_rxn45425 (EC 4.1.99.22), encoded by Flavobacterium_frigidarium_S26_bc22__testmultiplegenomes.RAST.CDS.664.